Riboflavin biosynthesis in Capnocytophaga cynodegmi

Class: Cofactor biosynthesis. Proteins placed by automatic annotation (unreviewed entries).

Sub-pathway: 2-hydroxy-3-oxobutyl phosphate from D-ribulose 5-phosphate
Step 1 of 1: 3,4-dihydroxy-2-butanone-4-phosphate synthase (EC 4.1.99.12). Genes: ribBA (CCYN2B_80027, A0A0B7HPH5)
  D-ribulose 5-phosphate = (2S)-2-hydroxy-3-oxobutyl phosphate + formate + H(+) [RHEA:18457]

Sub-pathway: 5-amino-6-(D-ribitylamino)uracil from GTP
Step 2 of 4: diaminohydroxyphosphoribosylaminopyrimidine deaminase (EC 3.5.4.26); 5-amino-6-(5-phosphoribosylamino)uracil reductase (EC 1.1.1.193). Genes: ribD (CCYN2B_60065, A0A0B7HMX5)
  2,5-diamino-6-hydroxy-4-(5-phosphoribosylamino)-pyrimidine + H2O + H(+) = 5-amino-6-(5-phospho-D-ribosylamino)uracil + NH4(+) [RHEA:21868]
  5-amino-6-(5-phospho-D-ribitylamino)uracil + NADP(+) = 5-amino-6-(5-phospho-D-ribosylamino)uracil + NADPH + H(+) [RHEA:17845]

Sub-pathway: riboflavin from 2-hydroxy-3-oxobutyl phosphate and 5-amino-6-(D-ribitylamino)uracil
Step 1 of 2: 6,7-dimethyl-8-ribityllumazine synthase (EC 2.5.1.78). Genes: ribH (CCYN2B_180017, A0A0B7H2M4)
  (2S)-2-hydroxy-3-oxobutyl phosphate + 5-amino-6-(D-ribitylamino)uracil = 6,7-dimethyl-8-(1-D-ribityl)lumazine + phosphate + 2 H2O + H(+) [RHEA:26152]
